# Amino acid metabolism > degradation > branched-chain amino acid > branched-chain alpha-keto acid dehydrogenase complex > dihydrolipoamide dehydrogenase component E3

Organism: Secale cereale
Source: MapMan bin assignment (PLAZA 5.0)

Genes assigned to this bin (3):
- GWHGASIY000717
- GWHGASIY001395
- GWHGASIY001398

Identifier: 4.2.7.2.3
Parent bin: Amino acid metabolism > degradation > branched-chain amino acid > branched-chain alpha-keto acid dehydrogenase complex
